Organism: Trifolium pratense
Source: MapMan bin assignment (PLAZA 5.0)

Electron donor complex (2):
TPR.G9733, TPR.G32324

Scaffold protein (1):
TPR.G13098

MapMan bin: Coenzyme metabolism > iron-sulfur cluster assembly machinery > cytosolic CIA system > assembly phase
Identifier: 7.11.3.1
Parent bin: Coenzyme metabolism > iron-sulfur cluster assembly machinery > cytosolic CIA system
Child terms with annotated genes: Coenzyme metabolism > iron-sulfur cluster assembly machinery > cytosolic CIA system > assembly phase > electron donor complex (2); Coenzyme metabolism > iron-sulfur cluster assembly machinery > cytosolic CIA system > assembly phase > scaffold protein (NBP35) (1)
